One subsystem of Gut microbiome atlas model msp_1036, a genome-scale metabolic model of unclassified Dialister (metagenomic species pangenome msp_1036): 10 reactions.
The model file names no subsystems; reactions are grouped by the subsystem or pathway that their identifiers have in BiGG, VMH, KEGG or MetaCyc, so a group may be only a fragment of its pathway.

- NH3 + Doxifluridine => H2O + H+ + 5'-Deoxy-5-fluorocytidine in the cytosol. 5'-deoxy-5-fluorocytidine aminohydrolase (EC 3.5.4.5), no gene assigned.
- H2O + 2 H+ + 2-Fluoro-3-ureidopropionic acid => CO2 + NH3 + alpha-Fluoro-beta-alanine in the cytosol. alpha-fluoro-beta-ureidopropionic acid amidohydrolase (EC 3.5.1.6), no gene assigned.
- Ribose 1-phosphate + 5-FU <=> Phosphate + H+ + 5-Fluorouridine in the cytosol. 5-fluorouridine:phosphate alpha-D-ribosyltransferase (EC 2.4.2.3), no gene assigned.
- ATP + 5-Fluorouridine <=> ADP + 5-Fluorouridine monophosphate in the cytosol. ATP:5-fluorouridine 5'-phosphotransferase (EC 2.7.1.48), no gene assigned.
- PRPP + 5-FU => PPi + 5-Fluorouridine monophosphate in the cytosol. 5-fluorouridine monophosphate:diphosphate (EC 2.4.2.10), no gene assigned.
- PRPP + Mercaptopurine <=> PPi + 6-Thioinosine 5'-monophosphate in the cytosol. 6-thioinosine 5'-monophosphate:diphosphate (EC 2.4.2.8), no gene assigned.
- H2O + NAD + 6-Thioinosine 5'-monophosphate <=> NADH + H+ + 6-Thioxanthine 5'-monophosphate in the cytosol. 6-thioinosine 5'-monophosphate:NAD+ oxidoreductase (EC 1.1.1.205), no gene assigned.
- PRPP + 6-Methylmercaptopurine => PPi + 6-Methylthioinosine-5'-monophosphate in the cytosol. 6-methylthiopurine 5'-monophosphate ribonucleotide:diphosphate (EC 2.4.2.8), no gene assigned.
- PRPP + Thioguanine <=> PPi + 6-Thioguanosine monophosphate in the cytosol. 6-thioguanosine monophosphate:diphosphate (EC 2.4.2.8), no gene assigned.
- PPi + AMP + L-Glutamate + H+ + 6-Thioguanosine monophosphate => H2O + ATP + L-Glutamine + 6-Thioxanthine 5'-monophosphate in the cytosol. 6-thioxanthine 5'-monophosphate:L-glutamine amido-ligase (EC 6.3.5.2), no gene assigned.

Subsystem: Drug metabolism - other enzymes